Organism: Solanum tuberosum
Source: PotatoCyc_SGN Gramene table (computationally predicted pathway/genome database)
The source copy stores no step order; order and directions below are inferred from shared metabolites.

Reaction steps:
1. D-gluconate 6-phosphate + NAD(P)+ => D-ribulose 5-phosphate + CO2 + NAD(P)H (EC 1.1.1.351)
   enzyme: 6-PHOSPHOGLUCONATE DEHYDROGENASE, encoded by SGNU272743, SGNU271195, SGNU272744, SGNU274804, SGNU271194, SGNU285591
2. D-ribulose 5-phosphate <=> D-ribose 5-phosphate (EC 5.3.1.6)
   enzyme: RIBOSE 5-PHOSPHATE ISOMERASE, encoded by SGNU296856, SGNU275639, SGNU284704

Genes (9): SGNU272743, SGNU271195, SGNU272744, SGNU274804, SGNU271194, SGNU285591, SGNU296856, SGNU275639, SGNU284704

Pathway name: superpathway of gluconate degradation

Identifier: GLUCONSUPER-PWY
Synonyms: gluconate utilization
Pathway class: Aldonic Acid Degradation
Linked pathways: D-gluconate 6-phosphate -> Entner-Doudoroff pathway I
Evidence in the reference record: experimental
